# Pseudomonas sp. MRSN 12121 MRSN12121

Carbohydrate-active enzymes of this genome, by CAZy family (locus or protein name [GenBank protein]).
Taxonomy ID: 1611770
Lineage: cellular organisms; Bacteria; Pseudomonadati; Pseudomonadota; Gammaproteobacteria; Pseudomonadales; Pseudomonadaceae; Pseudomonas; unclassified Pseudomonas
Glycoside Hydrolases (GH) in 38 proteins; GlycosylTransferases (GT) in 45 proteins; Polysaccharide Lyases (PL) in 3 proteins; Carbohydrate Esterases (CE) in 4 proteins; Auxiliary Activitys (AA) in 3 proteins; Carbohydrate-Binding Modules (CBM) in 12 proteins

GH1 (1): TO66_13460 [AJO81711.1]
GH3 (2): TO66_06860 [AJO77031.1]; TO66_09985 [AJO77615.1]
GH13 (3): TO66_14345 [AJO78418.1]; TO66_14305 [AJO78410.1]; TO66_14310 [AJO78411.1]
GH15 (1): TO66_21485 [AJO79715.1]
GH17 (1): TO66_08505 [AJO77340.1]
GH17+GT2 (1): TO66_05845 [AJO76839.1]
GH18 (1): TO66_17020 [AJO78889.1]
GH18+CBM12 (1): TO66_10645 [AJO77732.1]
GH19 (1): TO66_06270 [AJO76919.1]
GH23 (6): TO66_09380 [AJO77501.1]; TO66_31690 [AJO81871.1]; TO66_22445 [AJO79883.1]; TO66_13160 [AJO78197.1]; TO66_09910 [AJO77601.1]; TO66_05415 [AJO76754.1]
GH23+CBM50+CBM50 (1): TO66_13695 [AJO78296.1]
GH24 (1): TO66_28640 [AJO81036.1]
GH39 (1): TO66_26885 [AJO80714.1]
GH50 (1): TO66_06525 [AJO76967.1]
GH68 (1): TO66_25485 [AJO80454.1]
GH73 (1): TO66_08000 [AJO77244.1]
GH77 (1): TO66_14350 [AJO78419.1]
GH102 (1): TO66_29295 [AJO81167.1]
GH103 (2): TO66_27580 [AJO80844.1]; TO66_27615 [AJO80851.1]
GH186 (2): TO66_02010 [AJO81622.1]; TO66_05605 (MdoD) [AJO76791.1]
GHnc (4): TO66_19375 [AJO79323.1]; TO66_14910 [AJO78525.1]; TO66_08985 [AJO77428.1]; TO66_27610 [AJO80850.1]
GT2 (6): TO66_26865 [AJO80710.1]; TO66_15075 [AJO78552.1]; TO66_02015 [AJO76117.1]; TO66_02310 [AJO76175.1]; TO66_00850 [AJO75902.1]; TO66_05205 [AJO76712.1]
GT2+GT2 (2): TO66_08015 [AJO77247.1]; TO66_08050 [AJO77254.1]
GT2+GTnc (1): TO66_27750 [AJO80877.1]
GT4 (14): TO66_31520 [AJO81588.1]; TO66_24480 [AJO80262.1]; TO66_04830 [AJO76645.1]; TO66_31485 [AJO81581.1]; TO66_02480 [AJO76209.1]; TO66_02450 [AJO76203.1]; TO66_26880 [AJO80713.1]; TO66_31530 [AJO81590.1]; TO66_31490 [AJO81582.1]; TO66_22550 [AJO81806.1]; TO66_26895 [AJO80716.1]; TO66_31525 [AJO81589.1]; TO66_26890 [AJO80715.1]; TO66_02505 [AJO76213.1]
GT5 (1): TO66_14360 [AJO78421.1]
GT9 (2): TO66_02440 [AJO76201.1]; TO66_02445 [AJO76202.1]
GT19 (1): TO66_05960 [AJO76862.1]
GT28 (1): TO66_25710 (MurG) [AJO80498.1]
GT30 (1): TO66_02565 [AJO76225.1]
GT35 (1): TO66_01905 [AJO76098.1]
GT51 (4): TO66_03265 [AJO81626.1]; TO66_02165 [AJO76146.1]; TO66_26675 [AJO80672.1]; TO66_29600 (MtgA) [AJO81851.1]
GT73 (1): TO66_28730 [AJO81054.1]
GT83 (2): TO66_15085 [AJO78554.1]; TO66_15060 [AJO78549.1]
GT104 (1): TO66_22340 [AJO79863.1]
GT119 (2): TO66_25715 [AJO80499.1]; TO66_27620 [AJO80852.1]
GT121 (1): TO66_02515 [AJO76215.1]
GTnc (2): TO66_08070 [AJO77258.1]; TO66_17155 [AJO78916.1]
PL5 (1): TO66_05175 (AlgL) [AJO76709.1]
PL7 (2): TO66_11700 [AJO77929.1]; TO66_29235 [AJO81155.1]
CE4 (1): TO66_22845 [AJO79958.1]
CE4+GH153 (1): TO66_00845 (PgaB) [AJO75901.1]
CE9 (1): TO66_05445 [AJO76760.1]
CE11 (1): TO66_25680 [AJO80492.1]
AA10 (2): TO66_10640 [AJO77731.1]; TO66_17025 [AJO78890.1]
AA10+CBM73 (1): TO66_26215 [AJO80592.1]
CBM32+CBM5+CBM5 (1): TO66_27410 [AJO80812.1]
CBM48+GH13 (3): TO66_14315 [AJO78412.1]; TO66_14355 [AJO78420.1]; TO66_14335 [AJO78416.1]
CBM50 (4): TO66_00110 [AJO75763.1]; TO66_01535 [AJO76029.1]; TO66_06045 [AJO76877.1]; TO66_02700 [AJO76252.1]